A KEGG organism pathway
Organism: Nostoc linckia (Prokaryotes > Bacteria > Cyanobacteriota > Nostoc)
Derived from the reference map by orthology, which does not show that the pathway is active here.
Only part of this genome's gene assignments is listed here.

Reactions:
  1-(5-Phospho-D-ribosyl)-ATP => Phosphoribosyl-AMP. 1-(5-Phospho-D-ribosyl)-ATP + H2O <=> Phosphoribosyl-AMP + Diphosphate (R04035, EC 3.6.1.31). Catalysed by phosphoribosyl-AMP cyclohydrolase / phosphoribosyl-ATP pyrophosphohydrolase: NIES25_53630.
  Phosphoribosyl-AMP => 5-(5-Phospho-D-ribosylaminoformimino)-1-(5-phosphoribosyl)-imidazole-4-carboxamide. Phosphoribosyl-AMP + H2O <=> 5-(5-Phospho-D-ribosylaminoformimino)-1-(5-phosphoribosyl)-imidazole-4-carboxamide (R04037, EC 3.5.4.19). Catalysed by phosphoribosyl-AMP cyclohydrolase / phosphoribosyl-ATP pyrophosphohydrolase: NIES25_53630.
  Imidazole-4-acetaldehyde => Imidazole-4-acetate. Imidazole-4-acetaldehyde + NAD+ + H2O <=> Imidazole-4-acetate + NADH + H+ (R04065, EC 1.2.1.3). Catalysed by aldehyde dehydrogenase (NAD+): NIES25_21780.
  N-Formyl-L-aspartate => L-Aspartate. N-Formyl-L-aspartate + H2O <=> Formate + L-Aspartate (R00526, EC 3.5.1.15). Catalysed by aspartoacylase: NIES25_16380.

Name of this pathway: Histidine metabolism - Nostoc linckia
KEGG pathway nlk00340
Class: Metabolism > Amino acid metabolism
